Glycerol degradation via glycerol kinase pathway in Haloferax prahovense DSM 18310

Class: Polyol metabolism. Proteins placed by automatic annotation (unreviewed entries).

Sub-pathway: sn-glycerol 3-phosphate from glycerol
Step 1 of 1: glycerol kinase (EC 2.7.1.30). Genes: glpK (C457_16082, M0G4E2), glpK (C457_07947, M0GHX9)
  glycerol + ATP = sn-glycerol 3-phosphate + ADP + H(+) [RHEA:21644]

Sub-pathway: glycerone phosphate from sn-glycerol 3-phosphate (anaerobic route)
Step 1 of 1: glycerol-3-phosphate dehydrogenase (EC 1.1.5.3). Genes: C457_07932 (M0GG28)
  a quinone + sn-glycerol 3-phosphate = dihydroxyacetone phosphate + a quinol [RHEA:18977]
